Tyrosine metabolism in Nocardioides szechwanensis CGMCC 1 11147
Subsystem of EMBL GEMs Nocardioides szechwanensis CGMCC 1 11147, a genome-scale metabolic model of Nocardioides szechwanensis CGMCC 1 11147. It holds 7 reactions and 3 genes.
The model file names no subsystems; reactions are grouped by the subsystem or pathway that their identifiers have in BiGG, VMH, KEGG or MetaCyc, so a group may be only a fragment of its pathway.

1. 4 Hydroxyphenylpyruvateoxygen oxidoreductase (34HPPOR), EC 1.13.11.27
   3-(4-Hydroxyphenyl)pyruvate + O2 => CO2 + Homogentisate  (cytosol)
   Genes: WP_091026664.1

2. Homogentisateoxygen 1 2 oxidoreductase  decyclizing (HGNTOR), EC 1.13.11.5
   O2 + Homogentisate => H+ + 4 Maleylacetoacetate  (cytosol)

3. Maleylacetoacetate isomerase (MACACI), EC 5.2.1.2
   4 Maleylacetoacetate => 4 Fumarylacetoacetate  (cytosol)

4. Fumarylacetoacetase (FUMAC), EC 3.7.1.2
   H2O + 4 Fumarylacetoacetate => Acetoacetate + Fumarate + H+  (cytosol)
   Genes: WP_091023470.1

5. 4 carboxy 2 hydroxymuconate 6 semialdehyde dehydrogenase (4C2HM6SADH), EC 1.2.1.60
   H2O + NAD+ + 2-Hydroxy-5-carboxymethylmuconate-Semialdehyde => 2 H+ + NADH + 5-Carboxymethyl-2-hydroxymuconate  (cytosol)

6. 5 carboxymethyl 2 hydroxymuconate delta isomerase (5CM2HMUDI), EC 5.3.3.10
   5-Carboxymethyl-2-hydroxymuconate => 5-Carboxy-2-oxohept-3-enedioate  (cytosol)

7. 2-hydroxyhepta-2,4-diene-1,7-dioate isomerase (HHDDI)
   2-Hydroxyhepta-2-4-dienedioate <=> 2-Oxohept-3-ene-1,7-dioate  (cytosol)
   Genes: WP_091021574.1